Nitrotoluene degradation in unclassified Clostridiales 5 (metagenomic species pangenome msp_0566)
Subsystem of Gut microbiome atlas model msp_0566, a genome-scale metabolic model of unclassified Clostridiales 5 (metagenomic species pangenome msp_0566). It holds 3 reactions.
The model file names no subsystems; reactions are grouped by the subsystem or pathway that their identifiers have in BiGG, VMH, KEGG or MetaCyc, so a group may be only a fragment of its pathway.

1. rxn07804, EC 1.-.-.-
   2 NADPH + 2 H+ + Trinitrotoluene -> H2O + 2 NADP + 4-Hydroxylamino-2,6-dinitrotoluene  (cytosol)

2. rxn07807, EC 1.-.-.-
   2 NADH + 2 H+ + Trinitrotoluene -> H2O + 2 NAD + 4-Hydroxylamino-2,6-dinitrotoluene  (cytosol)

3. rxn07832, EC 1.-.-.-
   2 NADH + 2 H+ + Trinitrotoluene <-> H2O + 2 NAD + 2-Hydroxylamino-4,6-dinitrotoluene  (cytosol)